Cofactor and Prosthetic Group Biosynthesis in Bacillus weihaiensis Alg07
Subsystem of EMBL GEMs Bacillus weihaiensis Alg07, a genome-scale metabolic model of Bacillus weihaiensis Alg07. It holds 97 reactions and 101 genes.
The model file names no subsystems; reactions are grouped by the subsystem or pathway that their identifiers have in BiGG, VMH, KEGG or MetaCyc, so a group may be only a fragment of its pathway.

- Apoprotein + CoA => Acyl carrier protein + H+ + Adenosine 3',5'-bisphosphate in the cytosol. Acyl-carrier protein synthase (EC 2.7.8.7), encoded by WP_072581374.1.
- Chorismate + L-Glutamine => 4-amino-4-deoxychorismate + L-Glutamate in the cytosol. 4-amino-4-deoxychorismate synthase (EC 2.6.1.85), encoded by WP_072581498.1 and WP_072581499.1.
- 4-amino-4-deoxychorismate => 4-Aminobenzoate + H+ + Pyruvate in the cytosol. 4-aminobenzoate synthase (EC 4.1.3.38), encoded by WP_072579085.1 or WP_072581497.1.
- Glyceraldehyde 3-phosphate + H+ + Pyruvate => CO2 + 1-deoxy-D-xylulose 5-phosphate in the cytosol. 1-deoxy-D-xylulose 5-phosphate synthase (EC 2.2.1.7), encoded by WP_072579248.1.
- 1-deoxy-D-xylulose 5-phosphate + H+ + NADPH => 2-C-methyl-D-erythritol 4-phosphate + NADP+ in the cytosol. 1-deoxy-D-xylulose reductoisomerase (EC 1.1.1.267), encoded by WP_072580019.1.
- 2-C-methyl-D-erythritol 4-phosphate + CTP + H+ => 4-(cytidine 5'-diphospho)-2-C-methyl-D-erythritol + Diphosphate in the cytosol. 2-C-methyl-D-erythritol 4-phosphate cytidylyltransferase (EC 2.7.7.60), encoded by WP_072581484.1.
- 4-(cytidine 5'-diphospho)-2-C-methyl-D-erythritol + ATP => 2-phospho-4-(cytidine 5'-diphospho)-2-C-methyl-D-erythritol + ADP + H+ in the cytosol. 4-(cytidine 5'-diphospho)-2-C-methyl-D-erythritol kinase (EC 2.7.1.148), encoded by WP_072581524.1.
- 2-phospho-4-(cytidine 5'-diphospho)-2-C-methyl-D-erythritol => 2-C-methyl-D-erythritol 2,4-cyclodiphosphate + CMP in the cytosol. 2-C-methyl-D-erythritol 2,4-cyclodiphosphate synthase (EC 4.6.1.12), encoded by WP_072581483.1.
- 2-C-methyl-D-erythritol 2,4-cyclodiphosphate + NADH => 1-hydroxy-2-methyl-2-(E)-butenyl 4-diphosphate + H2O + NAD+ in the cytosol. 2C-methyl-D-erythritol 2,4 cyclodiphosphate dehydratase, encoded by WP_072579159.1.
- H+ + 1-hydroxy-2-methyl-2-(E)-butenyl 4-diphosphate + NADH => Dimethylallyl diphosphate + H2O + NAD+ in the cytosol. 1-hydroxy-2-methyl-2-(E)-butenyl 4-diphosphate reductase (dmpp) (EC 1.17.1.2), encoded by WP_072579148.1 or WP_072579371.1.
- Dimethylallyl diphosphate + Isopentenyl diphosphate => Geranyl diphosphate + Diphosphate in the cytosol. Dimethylallyltranstransferase (EC 2.5.1.1), encoded by WP_072579247.1 or WP_072581092.1.
- Geranyl diphosphate + Isopentenyl diphosphate => Farnesyl diphosphate + Diphosphate in the cytosol. Geranyltranstransferase (EC 2.5.1.10), encoded by WP_072579247.1 or WP_072580760.1 or WP_072581092.1.
- Farnesyl diphosphate + 5 Isopentenyl diphosphate => All-trans-Octaprenyl diphosphate + 5 Diphosphate in the cytosol. Octaprenyl pyrophosphate synthase (EC 2.5.1.90), no gene assigned.
- 1,4-Dihydroxy-2-naphthoate + All-trans-Octaprenyl diphosphate => 2-Demethylmenaquinone 8 + CO2 + H+ + Diphosphate in the cytosol. 1,4-dihydroxy-2-naphthoate octaprenyltransferase, no gene assigned.
- Isopentenyl diphosphate <=> Dimethylallyl diphosphate in the cytosol. Isopentenyl-diphosphate D-isomerase (EC 5.3.3.2), encoded by WP_072579372.1 or WP_072581633.1.
- H+ + 1-hydroxy-2-methyl-2-(E)-butenyl 4-diphosphate + NADH => H2O + Isopentenyl diphosphate + NAD+ in the cytosol. 1-hydroxy-2-methyl-2-(E)-butenyl 4-diphosphate reductase (ipdp) (EC 1.17.1.2), encoded by WP_072579148.1 or WP_072579371.1.
- 1-deoxy-D-xylulose 5-phosphate + NAD+ + O-Phospho-4-hydroxy-L-threonine => CO2 + H+ + 2 H2O + NADH + Pyridoxine 5'-phosphate + Phosphate in the cytosol. Pyridoxine 5'-phosphate synthase, encoded by WP_072580585.1.
- H2O + Pyridoxine 5'-phosphate => Phosphate + Pyridoxine in the cytosol. Pyridoxine 5-phosphate phosphatase (EC 3.1.3.74), encoded by WP_072578595.1 or WP_072580740.1.
- ATP + L-Cysteine + 1-deoxy-D-xylulose 5-phosphate + L-Tyrosine => 4-Methyl-5-(2-phosphoethyl)-thiazole + L-Alanine + AMP + CO2 + H+ + H2O + Diphosphate + 4-Hydroxy-benzyl alcohol in the cytosol. Thiazole phosphate synthesis, encoded by WP_072581082.1 or (WP_072578866.1 and WP_072579064.1).
- 2-Methyl-4-amino-5-hydroxymethylpyrimidine diphosphate + 4-Methyl-5-(2-phosphoethyl)-thiazole + H+ => Diphosphate + Thiamin monophosphate in the cytosol. Thiamine-phosphate diphosphorylase (EC 2.5.1.3), encoded by WP_072580690.1 or WP_072580695.1.
- ATP + Thiamin monophosphate => ADP + Thiamine diphosphate in the cytosol. Thiamine-phosphate kinase (EC 2.7.4.16), encoded by WP_072581359.1.
- H2O + Thiamine diphosphate => H+ + Phosphate + Thiamin monophosphate in the cytosol. Thiamin pyrophosphatase (EC 3.6.1.15), encoded by WP_072581313.1.
- 2 H2O + Thiamine diphosphate => H+ + 2 Phosphate + Thiamin in the cytosol. Acidphosphatase (EC 3.1.3.2), no gene assigned.
- ATP + Dihydropteroate + L-Glutamate => ADP + 7,8-Dihydrofolate + H+ + Phosphate in the cytosol. Dihydrofolate synthase (EC 6.3.2.17), encoded by WP_072579004.1.
- 7,8-Dihydrofolate + H+ + NADPH <=> NADP+ + 5,6,7,8-Tetrahydrofolate in the cytosol. Dihydrofolate reductase (EC 1.5.1.3), encoded by WP_083584320.1.
- ATP + L-Glutamate + TRNA (Glu) => AMP + L-Glutamyl-tRNA(Glu) + Diphosphate in the cytosol. Glutamyl-tRNA synthetase (EC 6.1.1.24), encoded by WP_072581482.1.
- L-Glutamyl-tRNA(Glu) + H+ + NADPH => L-Glutamate 1-semialdehyde + NADP+ + TRNA (Glu) in the cytosol. Glutamyl-tRNA reductase (EC 1.2.1.70), encoded by WP_072578993.1.
- L-Glutamate 1-semialdehyde <=> 5-Amino-4-oxopentanoate in the cytosol. Glutamate-1-semialdehyde aminotransferase (EC 5.4.3.8), encoded by WP_072578997.1 or WP_072581037.1.
- 2 5-Amino-4-oxopentanoate => H+ + 2 H2O + Porphobilinogen in the cytosol. Porphobilinogen synthase (EC 4.2.1.24), encoded by WP_072578996.1.
- H2O + 4 Porphobilinogen => Hydroxymethylbilane + 4 Ammonium in the cytosol. Hydroxymethylbilane synthase (EC 4.3.1.8), encoded by WP_072578994.1.
- Hydroxymethylbilane => H2O + Uroporphyrinogen III in the cytosol. Uroporphyrinogen-III synthase (EC 4.2.1.75), encoded by WP_072578073.1 or WP_072578995.1.
- 4 H+ + Uroporphyrinogen III => 4 CO2 + Coproporphyrinogen III in the cytosol. Uroporphyrinogen decarboxylase (uroporphyrinogen III) (EC 4.1.1.37), encoded by WP_072580816.1.
- Coproporphyrinogen III + 2 H+ + O2 => 2 CO2 + 2 H2O + Protoporphyrinogen IX in the cytosol. Coproporphyrinogen oxidase (O2 required) (EC 1.3.3.3), encoded by WP_072579115.1 or WP_072580876.1.
- 1.5 O2 + Protoporphyrinogen IX => 3 H2O + Protoporphyrin in the cytosol. Protoporphyrinogen oxidase (aerobic) (EC 1.3.3.4), encoded by WP_072578155.1 or WP_072578744.1.
- Fe2+ + Protoporphyrin => 2 H+ + Protoheme in the cytosol. Ferrochelatase (EC 4.99.1.1), no gene assigned.
- L-Glutamate + 2-Oxo-3-hydroxy-4-phosphobutanoate <=> 2-Oxoglutarate + O-Phospho-4-hydroxy-L-threonine in the cytosol. O-Phospho-4-hydroxy-L-threonine:2-oxoglutarate aminotransferase (EC 2.6.1.52), no gene assigned.
- 2-Demethylmenaquinol 8 + S-Adenosyl-L-methionine => S-Adenosyl-L-homocysteine + H+ + Menaquinol 8 in the cytosol. S-adenosylmethione:2-demthylmenaquinole methyltransferase (menaquinone 8) (EC 2.1.1.163), no gene assigned.
- 5-Amino-6-(5'-phosphoribosylamino)uracil + H+ + NADPH => 5-Amino-6-(5'-phosphoribitylamino)uracil + NADP+ in the cytosol. 5-amino-6-(5-phosphoribosylamino)uracil reductase (EC 1.1.1.193), encoded by WP_072581391.1.
- 5-Amino-6-(5'-phosphoribitylamino)uracil + H2O => 4-(1-D-Ribitylamino)-5-aminouracil + Phosphate in the cytosol. Pyrimidine phosphatase (EC 3.1.3.-), no gene assigned.
- 4-(1-D-Ribitylamino)-5-aminouracil + 3,4-dihydroxy-2-butanone 4-phosphate => 6,7-Dimethyl-8-(1-D-ribityl)lumazine + 2 H2O + Phosphate in the cytosol. Riboflavin synthase (EC 2.5.1.78), encoded by WP_072579334.1 and WP_072579336.1.
- 2 6,7-Dimethyl-8-(1-D-ribityl)lumazine => 4-(1-D-Ribitylamino)-5-aminouracil + Riboflavin in the cytosol. Riboflavin synthase (EC 2.5.1.9), encoded by WP_072579336.1 or (WP_072579334.1 and WP_072579336.1).
- ATP + Riboflavin => ADP + FMN + H+ in the cytosol. Riboflavin kinase (EC 2.7.1.26), encoded by WP_072580006.1.
- ATP + FMN + H+ => FAD + Diphosphate in the cytosol. FMN adenylyltransferase (EC 2.7.7.2), encoded by WP_072580006.1.
- FMN + H+ + NADH => Reduced FMN + NAD+ in the cytosol. FMN reductase (EC 1.5.1.42), encoded by WP_072581643.1.
- L-Aspartate + H+ => Beta-Alanine + CO2 in the cytosol. Aspartate 1-decarboxylase (EC 4.1.1.15), encoded by WP_072579421.1.
- Beta-Alanine + ATP + (R)-Pantoate => AMP + H+ + (R)-Pantothenate + Diphosphate in the cytosol. Pantothenate synthase (EC 6.3.2.1), encoded by WP_072579420.1.
- ATP + (R)-Pantothenate => D-4'-Phosphopantothenate + ADP + H+ in the cytosol. Pantothenate kinase (EC 2.7.1.33), encoded by WP_083584450.1.
- L-Aspartate + O2 => H+ + Hydrogen peroxide + Iminoaspartate in the cytosol. L-aspartate oxidase (EC 1.4.3.16), encoded by WP_072579039.1.
- Dihydroxyacetone phosphate + Iminoaspartate => 2 H2O + Phosphate + Quinolinate in the cytosol. Quinolinate synthase (EC 2.5.1.72), encoded by WP_072579041.1.
- 2 H+ + 5-Phospho-alpha-D-ribose 1-diphosphate + Quinolinate => CO2 + Nicotinate D-ribonucleotide + Diphosphate in the cytosol. Nicotinate-nucleotide diphosphorylase (carboxylating) (EC 2.4.2.19), encoded by WP_072579040.1.
- Dethiobiotin + 2 Sulfur <=> Biotin + Hydrogen sulfide in the cytosol. Biotin synthase (EC 2.8.1.6), no gene assigned.
- ATP + Cobinamide + H+ <=> Adenosyl cobinamide + Inorganic triphosphate in the cytosol. Cobinamide adenyltransferase (EC 2.5.1.17), encoded by WP_083584350.1.
- ATP + Cob(I)alamin + H+ <=> Adenosylcobalamin + Inorganic triphosphate in the cytosol. Cob(I)alamin adenosyltransferase (EC 2.5.1.17), encoded by WP_083584350.1.
- ATP + Cobinamide + H2O => Adenosyl cobinamide + Phosphate + Diphosphate in the cytosol. Cobinamide adenyltransferase, encoded by WP_083584350.1.
- ATP + Cob(I)alamin + H2O => Adenosylcobalamin + Phosphate + Diphosphate in the cytosol. Cob(I)alamin adenosyltransferase (EC 2.5.1.17), encoded by WP_083584350.1.
- GTP + H2O => Cyclic pyranopterin monophosphate + Diphosphate in the cytosol. Cyclic pyranopterin monophosphate synthase (EC 4.1.99.18), encoded by WP_072579610.1 and WP_072581354.1.
- Cyclic pyranopterin monophosphate + Cu2+ + 2 MoaD Protein with thiocarboxylate => 5 H+ + 2 MoaD Protein with carboxylate + Molybdopterin in the cytosol. Molybdopterin synthase, encoded by WP_072580256.1 and WP_072580257.1.
- ATP + H+ + MoaD Protein with carboxylate => MoaD Protein with bound AMP + Diphosphate in the cytosol. Molybdopterin synthase sulfurylase, encoded by WP_072579064.1.
- IscS with bound sulfur + MoaD Protein with bound AMP + NADH => AMP + IscS sulfur acceptor protein + MoaD Protein with thiocarboxylate + NAD+ in the cytosol. MoaD sulfuration (nadh, assumed), encoded by WP_072578865.1 and WP_072580256.1.
- L-Cysteine + IscS sulfur acceptor protein => L-Alanine + IscS with bound sulfur in the cytosol. ISC Cysteine desulfuration, encoded by WP_072578865.1 or WP_072579069.1.
- ATP + H+ + Molybdopterin => Adenylated molybdopterin + Diphosphate in the cytosol. Molybdopterin adenylyltransferase (EC 2.7.7.75), encoded by WP_072578877.1.
- Molybdenum cofactor + Adenylated molybdopterin => AMP + Bis-molybdenum cofactor + Cu2+ in the cytosol. Bis-molybdenum cofactor synthase, encoded by WP_072580259.1.
- Bis-molybdenum cofactor + GTP + H+ => Bis-molybdopterin mono-guanine dinucleotide + Diphosphate in the cytosol. Bis-molybdopterin guanine dinucleotide synthase (single GDP), encoded by WP_072580258.1 or WP_072580260.1.
- Bis-molybdopterin mono-guanine dinucleotide + GTP + H+ => Bis-molybdopterin guanine dinucleotide + Diphosphate in the cytosol. Bis-molybdopterin guanine dinucleotide synthase, encoded by WP_072580258.1 or WP_072580260.1.
- 2 H+ + Molybdate + Adenylated molybdopterin => AMP + Cu2+ + H2O + Molybdenum cofactor in the cytosol. Molybdenum cofactor synthase, encoded by WP_072580259.1.
- D-Ribulose 5-phosphate => 3,4-dihydroxy-2-butanone 4-phosphate + Formate + H+ in the cytosol. 3,4-Dihydroxy-2-butanone-4-phosphate synthase (EC 4.1.99.12), encoded by WP_072579335.1 or WP_072581392.1.
- D-Erythrose 4-phosphate + H2O + NAD+ <=> 4-Phospho-D-erythronate + 2 H+ + NADH in the cytosol. Erythrose 4-phosphate dehydrogenase (EC 1.2.1.72), no gene assigned.
- 4-Phospho-D-erythronate + NAD+ <=> H+ + NADH + 2-Oxo-3-hydroxy-4-phosphobutanoate in the cytosol. Erythronate 4-phosphate (4per) dehydrogenase (EC 1.1.1.290), no gene assigned.
- Oxidized glutathione + H+ + NADPH <=> 2 Reduced glutathione + NADP+ in the cytosol. Glutathione oxidoreductase (EC 1.8.1.7), no gene assigned.
- GTP + H2O => 2-Amino-4-hydroxy-6-(erythro-1,2,3-trihydroxypropyl)dihydropteridine triphosphate + Formate + H+ in the cytosol. GTP cyclohydrolase I (EC 3.5.4.16), encoded by WP_072578773.1 or WP_072579382.1 or WP_072580331.1.
- 2-Amino-4-hydroxy-6-(erythro-1,2,3-trihydroxypropyl)dihydropteridine triphosphate + H2O => Dihydroneopterin monophosphate + H+ + Diphosphate in the cytosol. Dihydroneopterin triphosphate pyrophosphatase (EC 3.6.1.67), encoded by WP_072579356.1 or WP_072579802.1 or WP_072580927.1 or WP_083584332.1.
- Dihydroneopterin monophosphate + H2O => Dihydroneopterin + Phosphate in the cytosol. Dihydroneopterin monophosphate dephosphorylase (EC 3.6.1.-), encoded by WP_072579356.1 or WP_072579730.1 or WP_072580614.1 or WP_072580927.1.
- ATP + GTP => AMP + Guanosine 3'-diphosphate 5'-triphosphate + H+ in the cytosol. GTP diphosphokinase (EC 2.7.6.5), encoded by WP_072579058.1 or WP_072580283.1 or WP_072580701.1.
- Guanosine 3'-diphosphate 5'-triphosphate + H2O => H+ + Phosphate + Guanosine 3',5'-bis(diphosphate) in the cytosol. Guanosine-5'-triphosphate,3'-diphosphate diphosphatase (EC 3.6.1.40), no gene assigned.
- H2O + Guanosine 3',5'-bis(diphosphate) => GDP + Diphosphate in the cytosol. Guanosine-3',5'-bis(diphosphate) 3'-diphosphatase (EC 3.1.7.2), encoded by WP_072580283.1.
- 4-Methyl-5-(2-hydroxyethyl)-thiazole + ATP => 4-Methyl-5-(2-phosphoethyl)-thiazole + ADP + H+ in the cytosol. Hydroxyethylthiazole kinase (EC 2.7.1.50), encoded by WP_072580503.1.
- 4-Amino-5-hydroxymethyl-2-methylpyrimidine + ATP => 4-Amino-2-methyl-5-phosphomethylpyrimidine + ADP + H+ in the cytosol. Hydroxymethylpyrimidine kinase (ATP) (EC 2.7.1.49), encoded by WP_072580691.1.
- 4-Amino-2-methyl-5-phosphomethylpyrimidine + ATP => 2-Methyl-4-amino-5-hydroxymethylpyrimidine diphosphate + ADP in the cytosol. Phosphomethylpyrimidine kinase (EC 2.7.4.7), encoded by WP_072580691.1.
- 2-Methyl-4-amino-5-hydroxymethylpyrimidine diphosphate + H2O => 4-Amino-2-methyl-5-phosphomethylpyrimidine + H+ + Phosphate in the cytosol. 2-Methyl-4-amino-5-hydroxymethylpyrimidine diphosphatase, encoded by WP_072580211.1 or WP_072581313.1 or WP_083584502.1.
- Chorismate <=> Isochorismate in the cytosol. Isochorismate synthase (EC 5.4.4.2), encoded by WP_072578756.1.
- 3-Methyl-2-oxobutanoate + H2O + 5,10-Methylenetetrahydrofolate => 2-Dehydropantoate + 5,6,7,8-Tetrahydrofolate in the cytosol. 3-methyl-2-oxobutanoate hydroxymethyltransferase (EC 2.1.2.11), encoded by WP_072579419.1.
- 2-Dehydropantoate + H+ + NADPH => NADP+ + (R)-Pantoate in the cytosol. 2-dehydropantoate 2-reductase (EC 1.1.1.169), encoded by WP_072580148.1 or WP_072580221.1.
- H2O + NAD+ => AMP + 2 H+ + NMN in the cytosol. NAD diphosphatase (EC 3.6.1.9), encoded by WP_072581281.1.
- ATP + H+ + NMN => NAD+ + Diphosphate in the cytosol. Nicotinamide-nucleotide adenylyltransferase (EC 2.7.7.18), encoded by WP_072579102.1.
- ATP + NAD+ => ADP + H+ + NADP+ in the cytosol. NAD kinase (EC 2.7.1.23), encoded by WP_072578869.1 or WP_072580700.1.
- ATP + Deamino-NAD+ + Ammonium => AMP + H+ + NAD+ + Diphosphate in the cytosol. NAD synthase (nh3) (EC 6.3.1.5), encoded by WP_072579911.1 or WP_072580587.1.
- H2O + Nicotinamide => Nicotinate + Ammonium in the cytosol. Nicotinamidase (EC 3.5.1.19), encoded by WP_072579909.1 or WP_072581549.1.
- N-((R)-4-Phosphopantothenoyl)-L-cysteine + H+ => CO2 + Pantetheine 4'-phosphate in the cytosol. Phosphopantothenoylcysteine decarboxylase (EC 4.1.1.36), encoded by WP_072580096.1.
- ATP + H+ + Pantetheine 4'-phosphate => Dephospho-CoA + Diphosphate in the cytosol. Pantetheine-phosphate adenylyltransferase (EC 2.7.7.3), encoded by WP_072580157.1.
- ATP + Dephospho-CoA => ADP + CoA + H+ in the cytosol. Dephospho-CoA kinase (EC 2.7.1.24), encoded by WP_072578912.1.
- 2-Succinyl-6-hydroxy-2,4-cyclohexadiene-1-carboxylate => H2O + O-Succinylbenzoate in the cytosol. O-succinylbenzoate-CoA synthase (EC 4.2.1.113), encoded by WP_072578761.1.
- ATP + CoA + O-Succinylbenzoate => AMP + Diphosphate + O-Succinylbenzoyl-CoA in the cytosol. O-succinylbenzoate-CoA ligase (EC 6.2.1.26), encoded by WP_072578760.1.
- O-Succinylbenzoyl-CoA => CoA + 1,4-Dihydroxy-2-naphthoate in the cytosol. Naphthoate synthase (EC 4.1.3.36), encoded by WP_072578759.1.
- H2O + Pyridoxamine 5'-phosphate => Phosphate + Pyridoxamine in the cytosol. Hypothetical enyme (EC 3.1.3.74), encoded by WP_072578595.1.
- ATP + Pyridoxamine => ADP + H+ + Pyridoxamine 5'-phosphate in the cytosol. Pyridoxamine kinase (EC 2.7.1.35), no gene assigned.
- ATP + Pyridoxal => ADP + H+ + Pyridoxal 5'-phosphate in the cytosol. Pyridoxal kinase (EC 2.7.1.35), no gene assigned.
- H2O + Pyridoxal 5'-phosphate => Phosphate + Pyridoxal in the cytosol. Pyridoxal 5-phosphate phosphatase (EC 3.1.3.74), encoded by WP_072578595.1 or WP_072580211.1 or WP_072580740.1 or WP_083584502.1.